L-histidine biosynthesis in Campylobacter devanensis

Class: Amino-acid biosynthesis. Proteins placed by automatic annotation (unreviewed entries).

Sub-pathway: L-histidine from 5-phospho-alpha-D-ribose 1-diphosphate
Step 1 of 9: ATP phosphoribosyltransferase (EC 2.4.2.17). Genes: hisG(S) (CIGN_0937, A0A1X9SSL6)
  1-(5-phospho-beta-D-ribosyl)-ATP + diphosphate = 5-phospho-alpha-D-ribose 1-diphosphate + ATP [RHEA:18473]
Step 3 of 9: phosphoribosyl-AMP cyclohydrolase (EC 3.5.4.19); phosphoribosyl-ATP diphosphatase (EC 3.6.1.31). Genes: hisIE (CIGN_0334, A0A1X9SQV3)
  1-(5-phospho-beta-D-ribosyl)-5'-AMP + H2O = 1-(5-phospho-beta-D-ribosyl)-5-[(5-phospho-beta-D-ribosylamino)methylideneamino]imidazole-4-carboxamide [RHEA:20049]
  1-(5-phospho-beta-D-ribosyl)-ATP + H2O = 1-(5-phospho-beta-D-ribosyl)-5'-AMP + diphosphate + H(+) [RHEA:22828]
Step 4 of 9: 1-(5-phosphoribosyl)-5-[(5-phosphoribosylamino)methylideneamino]imidazole-4-carboxamide isomerase (EC 5.3.1.16). Genes: hisA (CIGN_1285, A0A1X9STE5)
  1-(5-phospho-beta-D-ribosyl)-5-[(5-phospho-beta-D-ribosylamino)methylideneamino]imidazole-4-carboxamide = 5-[(5-phospho-1-deoxy-D-ribulos-1-ylimino)methylamino]-1-(5-phospho-beta-D-ribosyl)imidazole-4-carboxamide [RHEA:15469]
Step 5 of 9: imidazole glycerol-phosphate synthase (EC 4.3.2.10). Genes: hisF (CIGN_1615, A0A1X9SUG2)
  5-[(5-phospho-1-deoxy-D-ribulos-1-ylimino)methylamino]-1-(5-phospho-beta-D-ribosyl)imidazole-4-carboxamide + L-glutamine = D-erythro-1-(imidazol-4-yl)glycerol 3-phosphate + 5-amino-1-(5-phospho-beta-D-ribosyl)imidazole-4-carboxamide + L-glutamate + H(+) [RHEA:24793]
Step 5 of 9: imidazole glycerol-phosphate synthase (EC 4.3.2.10); glutaminase (EC 3.5.1.2). Genes: hisH (CIGN_1286, A0A1X9STM7)
  5-[(5-phospho-1-deoxy-D-ribulos-1-ylimino)methylamino]-1-(5-phospho-beta-D-ribosyl)imidazole-4-carboxamide + L-glutamine = D-erythro-1-(imidazol-4-yl)glycerol 3-phosphate + 5-amino-1-(5-phospho-beta-D-ribosyl)imidazole-4-carboxamide + L-glutamate + H(+) [RHEA:24793]
  L-glutamine + H2O = L-glutamate + NH4(+) [RHEA:15889]
Step 6 of 9: imidazoleglycerol-phosphate dehydratase (EC 4.2.1.19). Genes: hisB (CIGN_1047, A0A1X9SSU1)
  D-erythro-1-(imidazol-4-yl)glycerol 3-phosphate = 3-(imidazol-4-yl)-2-oxopropyl phosphate + H2O [RHEA:11040]
Step 7 of 9: histidinol-phosphate transaminase (EC 2.6.1.9). Genes: hisC (CIGN_1251, A0A1X9STF5)
  L-histidinol phosphate + 2-oxoglutarate = 3-(imidazol-4-yl)-2-oxopropyl phosphate + L-glutamate [RHEA:23744]
Step 8 of 9: histidinol-phosphatase (EC 3.1.3.15). Genes: hisJ (CIGN_0815, A0A1X9SS62)
  L-histidinol phosphate + H2O = L-histidinol + phosphate [RHEA:14465]
Step 9 of 9: histidinol dehydrogenase (EC 1.1.1.23). Genes: hisD (CIGN_1012, A0A1X9SSS5)
  L-histidinol + 2 NAD(+) + H2O = L-histidine + 2 NADH + 3 H(+) [RHEA:20641]
